Phytohormone action > signalling peptides > NCRP (non-cysteine-rich-peptide) category > IMA/FEP-peptide activity > IMA/FEP precursor polypeptide
Carpinus fangiana, MapMan bin assignment (PLAZA 5.0)

Identifier: 11.10.1.11.1
Parent bin: Phytohormone action > signalling peptides > NCRP (non-cysteine-rich-peptide) category > IMA/FEP-peptide activity

Genes assigned to this bin (1):
- Cfa023025
